CDP-diacylglycerol biosynthesis in Chloebia gouldiae

Class: Phospholipid metabolism. Proteins placed by automatic annotation (unreviewed entries).

Sub-pathway: CDP-diacylglycerol from sn-glycerol 3-phosphate
Step 3 of 3: phosphatidate cytidylyltransferase (EC 2.7.7.41). Genes: DV515_00013028 (A0A3L8S3D6)
  a 1,2-diacyl-sn-glycero-3-phosphate + CTP + H(+) = a CDP-1,2-diacyl-sn-glycerol + diphosphate [RHEA:16229]
Step 3 of 3: phosphatidate cytidylyltransferase (EC 2.7.7.41). Genes: DV515_00016083 (A0A3L8RUX5)
  a 1,2-diacyl-sn-glycero-3-phosphate + CTP + H(+) = a CDP-1,2-diacyl-sn-glycerol + diphosphate [RHEA:16229]
  1-octadecanoyl-2-(5Z,8Z,11Z,14Z-eicosatetraenoyl)-sn-glycero-3-phosphate + CTP + H(+) = 1-octadecanoyl-2-(5Z,8Z,11Z,14Z-eicosatetraenoyl)-sn-glycero-3-cytidine-5'-diphosphate + diphosphate [RHEA:45648]
  1-octadecanoyl-2-(9Z,12Z-octadecadienoyl)-sn-glycero-3-phosphate + CTP + H(+) = 1-octadecanoyl-2-(9Z,12Z-octadecadienoyl)-sn-glycero-3-cytidine-5'-diphosphate + diphosphate [RHEA:45660]
  1-octadecanoyl-2-(9Z-octadecenoyl)-sn-glycero-3-phosphate + CTP + H(+) = 1-octadecanoyl-2-(9Z-octadecenoyl)-sn-glycero-3-cytidine-5'-diphosphate + diphosphate [RHEA:45664]
  1,2-di-(5Z,8Z,11Z,14Z)-eicosatetraenoyl-sn-glycero-3-phosphate + CTP + H(+) = 1,2-di-(5Z,8Z,11Z,14Z-eicosatetraenoyl)-sn-glycero-3-cytidine-5'-diphosphate + diphosphate [RHEA:45656]
  1,2-di-(9Z,12Z-octadecadienoyl)-sn-glycero-3-phosphate + CTP + H(+) = 1,2-di-(9Z,12Z-octadecadienoyl)-sn-glycero-3-cytidine-5'-diphosphate + diphosphate [RHEA:45672]
  1,2-di-(9Z-octadecenoyl)-sn-glycero-3-phosphate + CTP + H(+) = 1,2-di-(9Z-octadecenoyl)-sn-glycero-3-cytidine-5'-diphosphate + diphosphate [RHEA:45676]
  1-hexadecanoyl-2-(5Z,8Z,11Z,14Z-eicosatetraenoyl)-sn-glycero-3-phosphate + CTP + H(+) = 1-hexadecanoyl-2-(5Z,8Z,11Z,14Z-eicosatetraenoyl)-sn-glycero-3-cytidine-5'-diphosphate + diphosphate [RHEA:45652]
  1-octadecanoyl-2-(4Z,7Z,10Z,13Z,16Z,19Z-docosahexaenoyl)-sn-glycero-3-phosphate + CTP + H(+) = 1-octadecanoyl-2-(4Z,7Z,10Z,13Z,16Z,19Z-docosahexaenoyl)-sn-glycero-3-cytidine-5'-diphosphate + diphosphate [RHEA:45668]
Step 3 of 3: phosphatidate cytidylyltransferase (EC 2.7.7.41). Genes: DV515_00008526 (A0A3L8SFG8)
  a 1,2-diacyl-sn-glycero-3-phosphate + CTP + H(+) = a CDP-1,2-diacyl-sn-glycerol + diphosphate [RHEA:16229]
  1,2-di-(9Z,12Z-octadecadienoyl)-sn-glycero-3-phosphate + CTP + H(+) = 1,2-di-(9Z,12Z-octadecadienoyl)-sn-glycero-3-cytidine-5'-diphosphate + diphosphate [RHEA:45672]
  1-octadecanoyl-2-(9Z,12Z-octadecadienoyl)-sn-glycero-3-phosphate + CTP + H(+) = 1-octadecanoyl-2-(9Z,12Z-octadecadienoyl)-sn-glycero-3-cytidine-5'-diphosphate + diphosphate [RHEA:45660]
  1-octadecanoyl-2-(9Z-octadecenoyl)-sn-glycero-3-phosphate + CTP + H(+) = 1-octadecanoyl-2-(9Z-octadecenoyl)-sn-glycero-3-cytidine-5'-diphosphate + diphosphate [RHEA:45664]
  1,2-di-(5Z,8Z,11Z,14Z)-eicosatetraenoyl-sn-glycero-3-phosphate + CTP + H(+) = 1,2-di-(5Z,8Z,11Z,14Z-eicosatetraenoyl)-sn-glycero-3-cytidine-5'-diphosphate + diphosphate [RHEA:45656]
  1-hexadecanoyl-2-(5Z,8Z,11Z,14Z-eicosatetraenoyl)-sn-glycero-3-phosphate + CTP + H(+) = 1-hexadecanoyl-2-(5Z,8Z,11Z,14Z-eicosatetraenoyl)-sn-glycero-3-cytidine-5'-diphosphate + diphosphate [RHEA:45652]
  1-octadecanoyl-2-(4Z,7Z,10Z,13Z,16Z,19Z-docosahexaenoyl)-sn-glycero-3-phosphate + CTP + H(+) = 1-octadecanoyl-2-(4Z,7Z,10Z,13Z,16Z,19Z-docosahexaenoyl)-sn-glycero-3-cytidine-5'-diphosphate + diphosphate [RHEA:45668]
  1,2-di-(9Z-octadecenoyl)-sn-glycero-3-phosphate + CTP + H(+) = 1,2-di-(9Z-octadecenoyl)-sn-glycero-3-cytidine-5'-diphosphate + diphosphate [RHEA:45676]
  1-octadecanoyl-2-(5Z,8Z,11Z,14Z-eicosatetraenoyl)-sn-glycero-3-phosphate + CTP + H(+) = 1-octadecanoyl-2-(5Z,8Z,11Z,14Z-eicosatetraenoyl)-sn-glycero-3-cytidine-5'-diphosphate + diphosphate [RHEA:45648]
